DNA damage response > homologous recombination repair (HR) > BRCC DNA-damage response complex > component BRCC45
Populus trichocarpa, MapMan bin assignment (PLAZA 5.0)

Identifier: 14.3.2.3
Parent bin: DNA damage response > homologous recombination repair (HR) > BRCC DNA-damage response complex

Genes assigned to this bin (2):
- LOC7493974 (uncharacterized LOC7493974)
- LOC7490649 (uncharacterized LOC7490649)
